A KEGG organism pathway
Organism: Osmia bicornis bicornis (red mason bee) (Eukaryotes > Animals > Insects > Hymenoptera)
Projected from a reference pathway through KEGG orthologs, so not all of it need apply to this organism.

## Reaction sequence 1 (genes listed for only part of it)
1) L-Lysine => N6-(L-1,3-Dicarboxypropyl)-L-lysine. N6-(L-1,3-Dicarboxypropyl)-L-lysine + NADP+ + H2O <=> L-Lysine + 2-Oxoglutarate + NADPH + H+ (R00716, EC 1.5.1.8). Catalysed by alpha-aminoadipic semialdehyde synthase: LKRSDH (114872249).
2) N6-(L-1,3-Dicarboxypropyl)-L-lysine <=> L-2-Aminoadipate 6-semialdehyde. N6-(L-1,3-Dicarboxypropyl)-L-lysine + NAD+ + H2O <=> L-Glutamate + L-2-Aminoadipate 6-semialdehyde + NADH + H+ (R02313, EC 1.5.1.9). Catalysed by alpha-aminoadipic semialdehyde synthase: LKRSDH.
3) L-2-Aminoadipate 6-semialdehyde => L-2-Aminoadipate. L-2-Aminoadipate 6-semialdehyde + NAD+ + H2O <=> L-2-Aminoadipate + NADH + H+ (R03102, EC 1.2.1.31). Catalysed by aldehyde dehydrogenase family 7 member A1: Aldh7A1 (114876201). Alternatively: L-2-Aminoadipate 6-semialdehyde + NADP+ + H2O <=> L-2-Aminoadipate + NADPH + H+ (R03103, EC 1.2.1.31). Catalysed by aldehyde dehydrogenase family 7 member A1: Aldh7A1.
4) L-2-Aminoadipate <=> 2-Oxoadipate. L-2-Aminoadipate + 2-Oxoglutarate <=> 2-Oxoadipate + L-Glutamate (R01939, EC 2.6.1.39). Catalysed by kynurenine/2-aminoadipate aminotransferase: 114873555, 114876007.
5) 2-Oxoadipate + Enzyme N6-(lipoyl)lysine => [Dihydrolipoyllysine-residue succinyltransferase] S-glutaryldihydrolipoyllysine. 2-Oxoadipate + Enzyme N6-(lipoyl)lysine <=> [Dihydrolipoyllysine-residue succinyltransferase] S-glutaryldihydrolipoyllysine + CO2 (R01940, EC 1.2.4.-). Catalysed by 2-oxoadipate dehydrogenase E1 component: 114880363. Alternatively: 2-Oxoadipate + Thiamin diphosphate <=> 4-Carboxy-1-hydroxybutyryl-ThPP + CO2 (R13166, EC 1.2.4.-). Catalysed by 2-oxoadipate dehydrogenase E1 component: 114880363. Then: 4-Carboxy-1-hydroxybutyryl-ThPP + Enzyme N6-(lipoyl)lysine <=> [Dihydrolipoyllysine-residue succinyltransferase] S-glutaryldihydrolipoyllysine + Thiamin diphosphate (R13167, EC 1.2.4.-). Catalysed by 2-oxoadipate dehydrogenase E1 component: 114880363.
6) [Dihydrolipoyllysine-residue succinyltransferase] S-glutaryldihydrolipoyllysine => Glutaryl-CoA. Glutaryl-CoA + Enzyme N6-(dihydrolipoyl)lysine <=> CoA + [Dihydrolipoyllysine-residue succinyltransferase] S-glutaryldihydrolipoyllysine (R02571, EC 2.3.1.61). Catalysed by 2-oxoglutarate dehydrogenase E2 component (dihydrolipoamide succinyltransferase): 114872967.
Alternative to steps 5-6: 2-Oxoadipate => Glutaryl-CoA. 2-Oxoadipate + CoA + NAD+ <=> Glutaryl-CoA + CO2 + NADH + H+ (R01933, EC 1.2.1.-). Catalysed by dihydrolipoyl dehydrogenase: 114879695; 2-oxoglutarate dehydrogenase E2 component (dihydrolipoamide succinyltransferase): 114872967; 2-oxoadipate dehydrogenase E1 component: 114880363.
7) New starting compound: Enzyme N6-(dihydrolipoyl)lysine => Enzyme N6-(lipoyl)lysine. Enzyme N6-(dihydrolipoyl)lysine + NAD+ <=> Enzyme N6-(lipoyl)lysine + NADH + H+ (R07618, EC 1.8.1.4). Catalysed by dihydrolipoyl dehydrogenase: 114879695.
8) From the product of step 6: Glutaryl-CoA => Crotonoyl-CoA. Glutaryl-CoA + Electron-transferring flavoprotein <=> Crotonoyl-CoA + Reduced electron-transferring flavoprotein + CO2 (R02488, EC 1.3.8.6). Catalysed by glutaryl-CoA dehydrogenase: 114872422.
9) Crotonoyl-CoA => (S)-3-Hydroxybutanoyl-CoA. (S)-3-Hydroxybutanoyl-CoA <=> Crotonoyl-CoA + H2O (R03026, EC 4.2.1.17). Catalysed by enoyl-CoA hydratase: Echs1 (114879751); enoyl-CoA hydratase / long-chain 3-hydroxyacyl-CoA dehydrogenase: Mtpalpha (114875921).
10) (S)-3-Hydroxybutanoyl-CoA <=> Acetoacetyl-CoA. Reaction R01975. No gene is listed for this step.

## Further reactions
Acetoacetyl-CoA => Acetyl-CoA. 2 Acetyl-CoA <=> CoA + Acetoacetyl-CoA (R00238, EC 2.3.1.9). Catalysed by acetyl-CoA C-acetyltransferase: Acat2 (114876389), Acat1 (114879109).
Protein lysine => Procollagen 5-hydroxy-L-lysine. Protein lysine + 2-Oxoglutarate + Oxygen <=> Procollagen 5-hydroxy-L-lysine + Succinate + CO2 (R03376, EC 1.14.11.4). Catalysed by procollagen-lysine,2-oxoglutarate 5-dioxygenase, invertebrate: Plod (114880467).
Procollagen 5-hydroxy-L-lysine => 5-(D-Galactosyloxy)-L-lysine-procollagen. UDP-alpha-D-galactose + Procollagen 5-hydroxy-L-lysine <=> UDP + 5-(D-Galactosyloxy)-L-lysine-procollagen (R03380, EC 2.4.1.50). Catalysed by collagen beta-1,O-galactosyltransferase: 114878137.
L-Hydroxylysine => 5-Phosphooxy-L-lysine. GTP + L-Hydroxylysine <=> GDP + 5-Phosphooxy-L-lysine (R03378, EC 2.7.1.81). Catalysed by hydroxylysine kinase: 114873642.
Protein lysine => Protein N6-methyl-L-lysine. Protein lysine + S-Adenosyl-L-methionine <=> Protein N6-methyl-L-lysine + S-Adenosyl-L-homocysteine (R03875, EC 2.1.1.354, 2.1.1.355, 2.1.1.356, 2.1.1.357, 2.1.1.359, 2.1.1.360, 2.1.1.361, 2.1.1.367, 2.1.1.60). Catalysed by [histone H3]-lysine9 N-methyltransferase (ecotropic virus integration site 1 protein): 114876584; [histone H3]-lysine4 N-trimethyltransferase ASH1L: ash1 (114875610); [histone H3]-lysine4 N-trimethyltransferase MLL1: trx (114870889); [histone H3]-lysine4 N-trimethyltransferase MLL3: 114872130; [histone H3]-lysine4 N-trimethyltransferase MLL5: upSET (114876676); [histone H3]-lysine9 N-trimethyltransferase SUV39H: Su(var)3-9 (114875808); [histone H3]-lysine9 N-trimethyltransferase EHMT: G9a (114873215); [histone H3]-lysine4 N-trimethyltransferase SETD1: Set1 (114878817); [histone H3]-lysine36 N-trimethyltransferase: Set2 (114872234); [histone H3]-lysine36 N-dimethyltransferase NSD2: NSD (114878388); [histone H3]-lysine4/36 N-trimethyltransferase SMYD: Smyd3 (114877583); [histone H3]-lysine79 N-trimethyltransferase: gpp (114878501); [histone H4]-lysine20 N-methyltransferase SETD8: Set8 (114877636); [histone H3]-lysine27 N-trimethyltransferase EZH2: E(z) (114880742); [histone H3]-lysine36 N-dimethyltransferase SETMAR: 114876621, 114879807, 114880462, 114880468, 114881526; calmodulin-lysine N-methyltransferase: 114872680.
Protein N6-methyl-L-lysine => Protein N6,N6-dimethyl-L-lysine. S-Adenosyl-L-methionine + Protein N6-methyl-L-lysine <=> S-Adenosyl-L-homocysteine + Protein N6,N6-dimethyl-L-lysine (R04866, EC 2.1.1.354, 2.1.1.355, 2.1.1.356, 2.1.1.357, 2.1.1.359, 2.1.1.360, 2.1.1.362, 2.1.1.60). Catalysed by [histone H3]-lysine4 N-trimethyltransferase ASH1L: ash1; [histone H3]-lysine4 N-trimethyltransferase MLL1: trx; [histone H3]-lysine4 N-trimethyltransferase MLL3: 114872130; [histone H3]-lysine4 N-trimethyltransferase MLL5: upSET; [histone H3]-lysine9 N-trimethyltransferase SUV39H: Su(var)3-9; [histone H3]-lysine9 N-trimethyltransferase EHMT: G9a; [histone H3]-lysine4 N-trimethyltransferase SETD1: Set1; [histone H3]-lysine36 N-trimethyltransferase: Set2; [histone H3]-lysine36 N-dimethyltransferase NSD2: NSD; [histone H3]-lysine4/36 N-trimethyltransferase SMYD: Smyd3; [histone H3]-lysine79 N-trimethyltransferase: gpp; [histone H4]-N-methyl-L-lysine20 N-methyltransferase: Hmt4-20 (114881313); [histone H3]-lysine27 N-trimethyltransferase EZH2: E(z); [histone H3]-lysine36 N-dimethyltransferase SETMAR: 114876621, 114879807, 114880462, 114880468, 114881526; calmodulin-lysine N-methyltransferase: 114872680.
Protein N6,N6-dimethyl-L-lysine => Protein N6,N6,N6-trimethyl-L-lysine. S-Adenosyl-L-methionine + Protein N6,N6-dimethyl-L-lysine <=> S-Adenosyl-L-homocysteine + Protein N6,N6,N6-trimethyl-L-lysine (R04867, EC 2.1.1.354, 2.1.1.355, 2.1.1.356, 2.1.1.359, 2.1.1.360, 2.1.1.366, 2.1.1.60). Catalysed by [histone H3]-lysine4 N-trimethyltransferase ASH1L: ash1; [histone H3]-lysine4 N-trimethyltransferase MLL1: trx; [histone H3]-lysine4 N-trimethyltransferase MLL3: 114872130; [histone H3]-lysine4 N-trimethyltransferase MLL5: upSET; [histone H3]-lysine9 N-trimethyltransferase SUV39H: Su(var)3-9; [histone H3]-lysine9 N-trimethyltransferase EHMT: G9a; [histone H3]-N6,N6-dimethyl-lysine9 N-methyltransferase: egg (114874120); [histone H3]-lysine4 N-trimethyltransferase SETD1: Set1; [histone H3]-lysine36 N-trimethyltransferase: Set2; [histone H3]-lysine36 N-dimethyltransferase NSD2: NSD; [histone H3]-lysine4/36 N-trimethyltransferase SMYD: Smyd3; [histone H3]-lysine79 N-trimethyltransferase: gpp; [histone H3]-lysine27 N-trimethyltransferase EZH2: E(z); calmodulin-lysine N-methyltransferase: 114872680.
4-Trimethylammoniobutanal => 4-Trimethylammoniobutanoate. 4-Trimethylammoniobutanal + NAD+ + H2O <=> 4-Trimethylammoniobutanoate + NADH + H+ (R03283, EC 1.2.1.3). Catalysed by aldehyde dehydrogenase (NAD+): Aldh (114875292); aldehyde dehydrogenase family 7 member A1: Aldh7A1.

This pathway is Lysine degradation - Osmia bicornis bicornis (red mason bee).
KEGG pathway obb00310
Class: Metabolism > Amino acid metabolism
